# Thiamine metabolism - Rhodobiaceae bacterium SMS8
KEGG pathway rbs00730
Organism: Rhodobiaceae bacterium SMS8 (Prokaryotes > Bacteria > Alphaproteobacteria > unclassified Rhodobiaceae)
Derived from the reference map by orthology, which does not show that the pathway is active here.
Only part of this genome's gene assignments is listed here.
Class: Metabolism > Metabolism of cofactors and vitamins

[Thiamine biosynthesis, archaea, AIR (+ NAD+) => TMP/TPP (module M00896, partly present)]
Step 1: Glycine + NAD+ => ADP-5-ethyl-4-methylthiazole-2-carboxylate. Reaction R12026.
Step 2: ADP-5-ethyl-4-methylthiazole-2-carboxylate => 2-(2-Carboxy-4-methylthiazol-5-yl)ethyl phosphate. Reaction R10711.
Step 3: New starting compound: Aminoimidazole ribotide => 4-Amino-2-methyl-5-(phosphooxymethyl)pyrimidine. Aminoimidazole ribotide + S-Adenosyl-L-methionine <=> 4-Amino-2-methyl-5-(phosphooxymethyl)pyrimidine + 5'-Deoxyadenosine + L-Methionine + Formate + CO (R03472, EC 4.1.99.17). Catalysed by phosphomethylpyrimidine synthase: thiC (RHODOSMS8_02176).
Step 4: 4-Amino-2-methyl-5-(phosphooxymethyl)pyrimidine => 4-Amino-5-hydroxymethyl-2-methylpyrimidine diphosphate. ATP + 4-Amino-2-methyl-5-(phosphooxymethyl)pyrimidine <=> ADP + 4-Amino-5-hydroxymethyl-2-methylpyrimidine diphosphate (R04509, EC 2.7.4.7). Catalysed by hydroxymethylpyrimidine/phosphomethylpyrimidine kinase: thiD (RHODOSMS8_02195).
Step 5: 4-Amino-5-hydroxymethyl-2-methylpyrimidine diphosphate + 2-(2-Carboxy-4-methylthiazol-5-yl)ethyl phosphate => Thiamin monophosphate. Reaction R10712.
Step 6: Thiamin monophosphate => Thiamin diphosphate. ATP + Thiamin monophosphate <=> ADP + Thiamin diphosphate (R00617, EC 2.7.4.16). Catalysed by thiamine-monophosphate kinase: thiL (RHODOSMS8_01221).

[Further reactions]
- 1-Deoxy-D-xylulose 5-phosphate + Iminoglycine + Thiocarboxy-[sulfur-carrier protein] => 2-[(2R,5Z)-2-Carboxy-4-methylthiazol-5(2H)-ylidene]ethyl phosphate. 1-Deoxy-D-xylulose 5-phosphate + Iminoglycine + Thiocarboxy-[sulfur-carrier protein] <=> 2-[(2R,5Z)-2-Carboxy-4-methylthiazol-5(2H)-ylidene]ethyl phosphate + Sulfur-carrier protein + 2 H2O (R10247, EC 2.8.1.10). Catalysed by thiazole synthase: thiG (RHODOSMS8_00742).
- Thiamin monophosphate => Thiamine. Thiamin monophosphate + H2O <=> Thiamine + Orthophosphate (R02135, EC 3.1.3.1, 3.1.3.100). Catalysed by alkaline phosphatase: phoA (RHODOSMS8_02110); ribosome biogenesis GTPase / thiamine phosphate phosphatase: rsgA (RHODOSMS8_00774).
- 4-Amino-5-hydroxymethyl-2-methylpyrimidine => 4-Amino-2-methyl-5-(phosphooxymethyl)pyrimidine. ATP + 4-Amino-5-hydroxymethyl-2-methylpyrimidine <=> ADP + 4-Amino-2-methyl-5-(phosphooxymethyl)pyrimidine (R03471, EC 2.7.1.49). Catalysed by hydroxymethylpyrimidine/phosphomethylpyrimidine kinase: thiD.
- Thiamin diphosphate => Thiamin monophosphate. Thiamin diphosphate + H2O <=> Thiamin monophosphate + Orthophosphate (R00615, EC 3.6.1.-). Catalysed by ribosome biogenesis GTPase / thiamine phosphate phosphatase: rsgA.
- Thiamin diphosphate => Thiamin triphosphate. Thiamin diphosphate + ADP <=> Thiamin triphosphate + AMP (R11319, EC 2.7.4.3). Catalysed by adenylate kinase: adk (RHODOSMS8_01398).
- D-Glyceraldehyde 3-phosphate + Pyruvate => 1-Deoxy-D-xylulose 5-phosphate. Pyruvate + D-Glyceraldehyde 3-phosphate <=> 1-Deoxy-D-xylulose 5-phosphate + CO2 (R05636, EC 2.2.1.7). Catalysed by 1-deoxy-D-xylulose-5-phosphate synthase: dxs (RHODOSMS8_00321).
- [Enzyme]-cysteine + L-Cysteine => [Enzyme]-S-sulfanylcysteine. [Enzyme]-cysteine + L-Cysteine <=> [Enzyme]-S-sulfanylcysteine + L-Alanine (R07460, EC 2.8.1.7). Catalysed by cysteine desulfurase: nifS (RHODOSMS8_00780).
